Organism: Apostasia shenzhenica. Proteins placed by automatic annotation (unreviewed entries).

Other members. Genes: AXF42_Ash020147 (A0A2H9ZVU6)

Pathway: 7,8-dihydroneopterin triphosphate biosynthesis (cofactor biosynthesis) in Apostasia shenzhenica.
